Pathway: Lipoic acid metabolism - Malania oleifera
KEGG pathway mof00785
Organism: Malania oleifera (Eukaryotes > Plants > Eudicots > Ximeniaceae)
Genes are placed on KEGG's reference pathway by orthology. The organism may not use every step.
Class: Metabolism > Metabolism of cofactors and vitamins

Pyruvate oxidation, pyruvate => acetyl-CoA (module M00307, complete in this genome):
1) Pyruvate + Thiamin diphosphate => 2-(alpha-Hydroxyethyl)thiamine diphosphate. Pyruvate + Thiamin diphosphate <=> 2-(alpha-Hydroxyethyl)thiamine diphosphate + CO2 (R00014, EC 1.2.4.1). Catalysed by pyruvate dehydrogenase E1 component subunit alpha: 131144135, 131147829; pyruvate dehydrogenase E1 component subunit beta: 131144811, 131158861.
2) 2-(alpha-Hydroxyethyl)thiamine diphosphate + Enzyme N6-(lipoyl)lysine <=> [Dihydrolipoyllysine-residue acetyltransferase] S-acetyldihydrolipoyllysine + Thiamin diphosphate (R03270, EC 1.2.4.1). Catalysed by pyruvate dehydrogenase E1 component subunit alpha: 131144135, 131147829; pyruvate dehydrogenase E1 component subunit beta: 131144811, 131158861.
3) [Dihydrolipoyllysine-residue acetyltransferase] S-acetyldihydrolipoyllysine => Acetyl-CoA + Enzyme N6-(dihydrolipoyl)lysine. Acetyl-CoA + Enzyme N6-(dihydrolipoyl)lysine <=> CoA + [Dihydrolipoyllysine-residue acetyltransferase] S-acetyldihydrolipoyllysine (R02569, EC 2.3.1.12). Catalysed by pyruvate dehydrogenase E2 component (dihydrolipoyllysine-residue acetyltransferase): 131154519, 131161508, 131164954, 131165591.
Alternative to steps 1-3: Pyruvate => Acetyl-CoA. Pyruvate + CoA + NAD+ <=> Acetyl-CoA + CO2 + NADH + H+ (R00209, EC 1.2.1.104). Catalysed by pyruvate dehydrogenase E1 component subunit alpha: 131144135, 131147829; pyruvate dehydrogenase E1 component subunit beta: 131144811, 131158861; dihydrolipoyl dehydrogenase: 131151366, 131151702; pyruvate dehydrogenase E2 component (dihydrolipoyllysine-residue acetyltransferase): 131154519, 131161508, 131164954, 131165591.
4) Enzyme N6-(dihydrolipoyl)lysine <=> Enzyme N6-(lipoyl)lysine. Enzyme N6-(dihydrolipoyl)lysine + NAD+ <=> Enzyme N6-(lipoyl)lysine + NADH + H+ (R07618, EC 1.8.1.4). Catalysed by dihydrolipoyl dehydrogenase: 131151366, 131151702.

Lipoic acid biosynthesis, plants and bacteria, octanoyl-ACP => dihydrolipoyl-E2/H (module M00881, complete in this genome):
1) Octanoyl-[acp] => [Lipoyl-carrier protein E2]-N6-octanoyl-L-lysine. Octanoyl-[acp] + Lipoyl-carrier protein E2 <=> [Lipoyl-carrier protein E2]-N6-octanoyl-L-lysine + Acyl-carrier protein (R12427, EC 2.3.1.181). Catalysed by lipoyl(octanoyl) transferase: 131162911.
2) [Lipoyl-carrier protein E2]-N6-octanoyl-L-lysine => Enzyme N6-(dihydrolipoyl)lysine. [Lipoyl-carrier protein E2]-N6-octanoyl-L-lysine + [Fe-S] cluster scaffold protein carrying a [4Fe-4S]2+ cluster + 2 S-Adenosyl-L-methionine + 2 Reduced [2Fe-2S] ferredoxin + 8 H+ <=> Enzyme N6-(dihydrolipoyl)lysine + [Fe-S] cluster scaffold protein + 2 Hydrogen sulfide + 4 Fe2+ + 2 L-Methionine + 2 5'-Deoxyadenosine + 2 Oxidized [2Fe-2S] ferredoxin (R12423, EC 2.8.1.8). Catalysed by lipoyl synthase: 131154439, 131160195.
3) From the substrate of step 1: Octanoyl-[acp] => [Glycine cleavage system H]-N6-octanoyl-L-lysine. Octanoyl-[acp] + Glycine cleavage system H <=> [Glycine cleavage system H]-N6-octanoyl-L-lysine + Acyl-carrier protein (R12428, EC 2.3.1.181). Catalysed by lipoyl(octanoyl) transferase: 131162911; lipoyl(octanoyl) transferase 2: 131148681.
4) [Glycine cleavage system H]-N6-octanoyl-L-lysine => Dihydrolipoylprotein. [Glycine cleavage system H]-N6-octanoyl-L-lysine + [Fe-S] cluster scaffold protein carrying a [4Fe-4S]2+ cluster + 2 S-Adenosyl-L-methionine + 2 Reduced [2Fe-2S] ferredoxin + 8 H+ <=> Dihydrolipoylprotein + [Fe-S] cluster scaffold protein + 2 Hydrogen sulfide + 4 Fe2+ + 2 L-Methionine + 2 5'-Deoxyadenosine + 2 Oxidized [2Fe-2S] ferredoxin (R12424, EC 2.8.1.8). Catalysed by lipoyl synthase: 131154439, 131160195.

Glycine cleavage system (module M00621, complete in this genome):
1) Glycine + Lipoylprotein <=> [Protein]-S8-aminomethyldihydrolipoyllysine + CO2 (R03425, EC 1.4.4.2). Catalysed by glycine cleavage system P protein (glycine dehydrogenase): 131150182, 131158254.
2) [Protein]-S8-aminomethyldihydrolipoyllysine + Tetrahydrofolate <=> Dihydrolipoylprotein + 5,10-Methylenetetrahydrofolate + Ammonia (R04125, EC 2.1.2.10). Catalysed by glycine cleavage system T protein (aminomethyltransferase): 131152883.
3) Dihydrolipoylprotein <=> Lipoylprotein. Dihydrolipoylprotein + NAD+ <=> Lipoylprotein + NADH + H+ (R03815, EC 1.8.1.4). Catalysed by dihydrolipoyl dehydrogenase: 131151366, 131151702.
4) From the substrate of step 2: Glycine + Tetrahydrofolate => Ammonia + 5,10-Methylenetetrahydrofolate. Glycine + Tetrahydrofolate + NAD+ <=> 5,10-Methylenetetrahydrofolate + Ammonia + CO2 + NADH + H+ (R01221, EC 1.4.1.27). Catalysed by glycine cleavage system P protein (glycine dehydrogenase): 131150182, 131158254; dihydrolipoyl dehydrogenase: 131151366, 131151702; glycine cleavage system T protein (aminomethyltransferase): 131152883; glycine cleavage system H protein: 131160613, 131163903.

Further reactions:
Links Enzyme N6-(dihydrolipoyl)lysine + 2-Methylpropanoyl-CoA and [Dihydrolipoyllysine-residue (2-methylpropanoyl)transferase] S-(2-methylpropanoyl)dihydrolipoyllysine. 2-Methylpropanoyl-CoA + Enzyme N6-(dihydrolipoyl)lysine <=> CoA + [Dihydrolipoyllysine-residue (2-methylpropanoyl)transferase] S-(2-methylpropanoyl)dihydrolipoyllysine (R02662, EC 2.3.1.168). Catalysed by 2-oxoisovalerate dehydrogenase E2 component (dihydrolipoyl transacylase): 131152091.
Links Enzyme N6-(dihydrolipoyl)lysine + (S)-2-Methylbutanoyl-CoA and [Dihydrolipoyllysine-residue (2-methylpropanoyl)transferase] S-(2-methylbutanoyl)dihydrolipoyllysine. (S)-2-Methylbutanoyl-CoA + Enzyme N6-(dihydrolipoyl)lysine <=> CoA + [Dihydrolipoyllysine-residue (2-methylpropanoyl)transferase] S-(2-methylbutanoyl)dihydrolipoyllysine (R03174, EC 2.3.1.168). Catalysed by 2-oxoisovalerate dehydrogenase E2 component (dihydrolipoyl transacylase): 131152091.
Links Enzyme N6-(dihydrolipoyl)lysine + 3-Methylbutanoyl-CoA and [Dihydrolipoyllysine-residue (2-methylpropanoyl)transferase] S-(3-methylbutanoyl)dihydrolipoyllysine. 3-Methylbutanoyl-CoA + Enzyme N6-(dihydrolipoyl)lysine <=> CoA + [Dihydrolipoyllysine-residue (2-methylpropanoyl)transferase] S-(3-methylbutanoyl)dihydrolipoyllysine (R04097, EC 2.3.1.168). Catalysed by 2-oxoisovalerate dehydrogenase E2 component (dihydrolipoyl transacylase): 131152091.
2-Oxoglutarate + Thiamin diphosphate => 3-Carboxy-1-hydroxypropyl-ThPP. 2-Oxoglutarate + Thiamin diphosphate <=> 3-Carboxy-1-hydroxypropyl-ThPP + CO2 (R00621, EC 1.2.4.2). Catalysed by 2-oxoglutarate dehydrogenase E1 component: 131165563.
3-Carboxy-1-hydroxypropyl-ThPP + Enzyme N6-(lipoyl)lysine <=> [Dihydrolipoyllysine-residue succinyltransferase] S-succinyldihydrolipoyllysine + Thiamin diphosphate (R03316, EC 1.2.4.2). Catalysed by 2-oxoglutarate dehydrogenase E1 component: 131165563.
Links Thiamin diphosphate + 3-Methyl-2-oxobutanoic acid and 2-Methyl-1-hydroxypropyl-ThPP. 3-Methyl-2-oxobutanoic acid + Thiamin diphosphate <=> 2-Methyl-1-hydroxypropyl-ThPP + CO2 (R07599, EC 1.2.4.4). Catalysed by 2-oxoisovalerate dehydrogenase E1 component subunit alpha: 131161568, 131164956; 2-oxoisovalerate dehydrogenase E1 component subunit beta: 131147807.
Links 2-Methyl-1-hydroxypropyl-ThPP + Enzyme N6-(lipoyl)lysine and Thiamin diphosphate + [Dihydrolipoyllysine-residue (2-methylpropanoyl)transferase] S-(2-methylpropanoyl)dihydrolipoyllysine. 2-Methyl-1-hydroxypropyl-ThPP + Enzyme N6-(lipoyl)lysine <=> [Dihydrolipoyllysine-residue (2-methylpropanoyl)transferase] S-(2-methylpropanoyl)dihydrolipoyllysine + Thiamin diphosphate (R07600, EC 1.2.4.4). Catalysed by 2-oxoisovalerate dehydrogenase E1 component subunit alpha: 131161568, 131164956; 2-oxoisovalerate dehydrogenase E1 component subunit beta: 131147807.
Links Thiamin diphosphate + 4-Methyl-2-oxopentanoate and 3-Methyl-1-hydroxybutyl-ThPP. 4-Methyl-2-oxopentanoate + Thiamin diphosphate <=> 3-Methyl-1-hydroxybutyl-ThPP + CO2 (R07601, EC 1.2.4.4). Catalysed by 2-oxoisovalerate dehydrogenase E1 component subunit alpha: 131161568, 131164956; 2-oxoisovalerate dehydrogenase E1 component subunit beta: 131147807.
Links 3-Methyl-1-hydroxybutyl-ThPP + Enzyme N6-(lipoyl)lysine and Thiamin diphosphate + [Dihydrolipoyllysine-residue (2-methylpropanoyl)transferase] S-(3-methylbutanoyl)dihydrolipoyllysine. 3-Methyl-1-hydroxybutyl-ThPP + Enzyme N6-(lipoyl)lysine <=> [Dihydrolipoyllysine-residue (2-methylpropanoyl)transferase] S-(3-methylbutanoyl)dihydrolipoyllysine + Thiamin diphosphate (R07602, EC 1.2.4.4). Catalysed by 2-oxoisovalerate dehydrogenase E1 component subunit alpha: 131161568, 131164956; 2-oxoisovalerate dehydrogenase E1 component subunit beta: 131147807.
Links Thiamin diphosphate + (S)-3-Methyl-2-oxopentanoic acid and 2-Methyl-1-hydroxybutyl-ThPP. (S)-3-Methyl-2-oxopentanoic acid + Thiamin diphosphate <=> 2-Methyl-1-hydroxybutyl-ThPP + CO2 (R07603, EC 1.2.4.4). Catalysed by 2-oxoisovalerate dehydrogenase E1 component subunit alpha: 131161568, 131164956; 2-oxoisovalerate dehydrogenase E1 component subunit beta: 131147807.
Links 2-Methyl-1-hydroxybutyl-ThPP + Enzyme N6-(lipoyl)lysine and Thiamin diphosphate + [Dihydrolipoyllysine-residue (2-methylpropanoyl)transferase] S-(2-methylbutanoyl)dihydrolipoyllysine. 2-Methyl-1-hydroxybutyl-ThPP + Enzyme N6-(lipoyl)lysine <=> [Dihydrolipoyllysine-residue (2-methylpropanoyl)transferase] S-(2-methylbutanoyl)dihydrolipoyllysine + Thiamin diphosphate (R07604, EC 1.2.4.4). Catalysed by 2-oxoisovalerate dehydrogenase E1 component subunit alpha: 131161568, 131164956; 2-oxoisovalerate dehydrogenase E1 component subunit beta: 131147807.
[Dihydrolipoyllysine-residue succinyltransferase] S-glutaryldihydrolipoyllysine => Enzyme N6-(dihydrolipoyl)lysine + Glutaryl-CoA. Glutaryl-CoA + Enzyme N6-(dihydrolipoyl)lysine <=> CoA + [Dihydrolipoyllysine-residue succinyltransferase] S-glutaryldihydrolipoyllysine (R02571, EC 2.3.1.61). Catalysed by 2-oxoglutarate dehydrogenase E2 component (dihydrolipoamide succinyltransferase): 131156360.
[Dihydrolipoyllysine-residue succinyltransferase] S-succinyldihydrolipoyllysine => Succinyl-CoA + Enzyme N6-(dihydrolipoyl)lysine. Succinyl-CoA + Enzyme N6-(dihydrolipoyl)lysine <=> CoA + [Dihydrolipoyllysine-residue succinyltransferase] S-succinyldihydrolipoyllysine (R02570, EC 2.3.1.61). Catalysed by 2-oxoglutarate dehydrogenase E2 component (dihydrolipoamide succinyltransferase): 131156360.

Modules complete in this genome:
Glycine cleavage system (M00621)
Pyruvate oxidation, pyruvate => acetyl-CoA (M00307)
Lipoic acid biosynthesis, plants and bacteria, octanoyl-ACP => dihydrolipoyl-E2/H (M00881)
Lipoic acid biosynthesis, eukaryotes, octanoyl-ACP => dihydrolipoyl-H (M00882)
